PpGpp biosynthesis in Vibrio sagamiensis NBRC 104589

Class: Purine metabolism. Proteins placed by automatic annotation (unreviewed entries).

Sub-pathway: ppGpp from GDP
Step 1 of 1: guanosine-3',5'-bis(diphosphate) 3'-diphosphatase (EC 3.1.7.2). Genes: VSA01S_19580 (A0A511QFB6)
  guanosine 3',5'-bis(diphosphate) + H2O = GDP + diphosphate + H(+) [RHEA:14253]

Sub-pathway: ppGpp from GTP
Step 2 of 2: guanosine-5'-triphosphate,3'-diphosphate diphosphatase (EC 3.6.1.40). Genes: gppA (VSA01S_34440, A0A511QLE3)
  guanosine 3'-diphosphate 5'-triphosphate + H2O = guanosine 3',5'-bis(diphosphate) + phosphate + H(+) [RHEA:13073]
